Folate biosynthesis in unclassified Lachnospiraceae (metagenomic species pangenome msp_0365)
Subsystem of Gut microbiome atlas model msp_0365, a genome-scale metabolic model of unclassified Lachnospiraceae (metagenomic species pangenome msp_0365). It holds 11 reactions.
The model file names no subsystems; reactions are grouped by the subsystem or pathway that their identifiers have in BiGG, VMH, KEGG or MetaCyc, so a group may be only a fragment of its pathway.

1. GTP 7,8-8,9-dihydrolase, EC 3.5.4.16
   H2O + GTP => Formamidopyrimidine nucleoside triphosphate  (cytosol)

2. Formamidopyrimidine nucleoside triphosphate 7,8-8,9-dihydrolase, EC 3.5.4.16
   H2O + Formamidopyrimidine nucleoside triphosphate <=> Formate + H+ + 2,5-Diaminopyrimidine nucleoside triphosphate  (cytosol)

3. GTP 7,8-8,9-dihydrolase, EC 3.5.4.16, 6.-.-.-
   2,5-Diaminopyrimidine nucleoside triphosphate <=> 2,5-Diamino-6-(5'-triphosphoryl-3',4'-trihydroxy-2'-oxopentyl)- amino-4-oxopyrimidine  (cytosol)

4. 2-Amino-4-hydroxy-6-(erythro-1,2,3-trihydroxypropyl), EC 3.5.4.16
   2,5-Diamino-6-(5'-triphosphoryl-3',4'-trihydroxy-2'-oxopentyl)- amino-4-oxopyrimidine => H2O + 7,8-Dihydroneopterin 3'-triphosphate  (cytosol)

5. 2-Amino-4-hydroxy-6-(erythro-1,2,3-trihydroxypropyl), EC 3.1.3.1
   3 H2O + 7,8-Dihydroneopterin 3'-triphosphate => 3 Phosphate + 3 H+ + Dihydroneopterin  (cytosol)

6. 2-Amino-4-hydroxy-6-(D-erythro-1,2,3-trihydroxypropyl)-7,8-, EC 4.1.2.25
   Dihydroneopterin <=> Glycolaldehyde + 6-hydroxymethyl dihydropterin  (cytosol)

7. 2-Amino-4-hydroxy-6-hydroxymethyl-7,8-dihydropteridine:4-, EC 2.5.1.15
   ABEE + 6-hydroxymethyl dihydropterin => H2O + Dihydropteroate  (cytosol)

8. 7,8-dihydropteroate:L-glutamate ligase (ADP-forming), EC 6.3.2.12, 6.3.2.17
   ATP + L-Glutamate + Dihydropteroate => ADP + Phosphate + H+ + Dihydrofolate  (cytosol)

9. ATP:2-amino-4-hydroxy-6-hydroxymethyl-7,8-dihydropteridine, EC 2.7.6.3
   ATP + 6-hydroxymethyl dihydropterin => AMP + 2-Amino-4-hydroxy-6-hydroxymethyl-7-8-dihydropteridinediphosphate  (cytosol)

10. 2-Amino-4-hydroxy-6-hydroxymethyl-7,8-dihydropteridine-, EC 2.5.1.15
   ABEE + 2-Amino-4-hydroxy-6-hydroxymethyl-7-8-dihydropteridinediphosphate => PPi + Dihydropteroate  (cytosol)

11. Tetrahydrofolate:L-glutamate gamma-ligase (ADP-forming), EC 6.3.2.17
   ATP + L-Glutamate + Tetrahydrofolate => ADP + Phosphate + H+ + THF-L-glutamate  (cytosol)